Organism: Paenibacillus montanisoli. Proteins placed by automatic annotation (unreviewed entries).

Other members. Genes: DL346_06510 (A0A328U5G1)

Pathway: acetoin degradation (ketone degradation) in Paenibacillus montanisoli.
